A KEGG organism pathway
Organism: Mesomycoplasma neurolyticum (Prokaryotes > Bacteria > Mycoplasmatota > Mesomycoplasma)
Genes are placed on KEGG's reference pathway by orthology. The organism may not use every step.

## Reaction sequence 1
1) Acetyl-CoA <=> Acetyl phosphate. Acetyl-CoA + Orthophosphate <=> CoA + Acetyl phosphate (R00230, EC 2.3.1.8). Catalysed by phosphate acetyltransferase: MCYN0517_1 (NCTC10166_00063), pta (NCTC10166_00855).
2) Acetyl phosphate <=> Acetate. ATP + Acetate <=> ADP + Acetyl phosphate (R00315, EC 2.7.2.1). Catalysed by acetate kinase: ackA_1 (NCTC10166_00064), ackA_2 (NCTC10166_00852).

The pathway described above: Taurine and hypotaurine metabolism - Mesomycoplasma neurolyticum
KEGG pathway mnu00430
Class: Metabolism > Metabolism of other amino acids

## Modules complete in this genome
- Phosphate acetyltransferase-acetate kinase pathway, acetyl-CoA => acetate (M00579)
